RNA processing > organelle machinery > pre-RNA splicing > plastidial RNA splicing > CFM-type splicing factor families > splicing factor (CFM4)
Glycine max, MapMan bin assignment (MapMan store resource 533)

Identifier: 16.6.1.1.1.5
Parent bin: RNA processing > organelle machinery > pre-RNA splicing > plastidial RNA splicing > CFM-type splicing factor families

Genes assigned to this bin (1):
- LOC100779359 (uncharacterized LOC100779359)
